Enzyme: Vrk1
Organism: Mus musculus (translated from human by orthology)
Modification: phosphorylation
Protein name: Serine/threonine-protein kinase VRK1

Substrates and sites (the sources may list a subunit or partner of the modifying enzyme):
Apc: Ser1391 [HPRD, PhosphoSite, phosphoELM]
Atf2: Ser44 [KEA, PhosphoSite, SIGNOR, Sparser, phosphoELM; PMID 15105425, 1661585, 92095966, 31799611]; Thr55 [HPRD, KEA, PhosphoNetworks, PhosphoSite, REACH, RLIMS-P, SIGNOR, Sparser, phosphoELM; PMID 15105425, 20140229, 26706601, 31799611]; Ser63 [KEA, PhosphoSite, SIGNOR, Sparser, phosphoELM; PMID 15105425, 1661585, 92095966, 31799611]; Thr73 [HPRD, KEA, PhosphoNetworks, PhosphoSite, REACH, RLIMS-P, SIGNOR, Sparser, phosphoELM; PMID 15105425, 20140229, 26706601, 31799611]
Banf1: Thr2 [HPRD, PhosphoSite, REACH, Reactome, SIGNOR, Sparser, phosphoELM; PMID 16495336, 25899223, 28927264]; Thr3 [HPRD, PhosphoSite, REACH, Reactome, SIGNOR, Sparser, phosphoELM; PMID 16495336, 25899223, 28927264, 33744941]; Ser4 [HPRD, PhosphoSite, REACH, Reactome, SIGNOR, Sparser, phosphoELM; PMID 16371512, 16495336, 25899223, 28927264, 31164634, 33227657, 33744941]
Cdk5: Ser159 [HPRD, PhosphoSite, phosphoELM]
Coil: Ser184 [SIGNOR; PMID 26068304]
Csnk1e: Thr325 [HPRD, PhosphoSite, phosphoELM]; Ser405 [HPRD, PhosphoSite, phosphoELM]; Thr407 [HPRD, PhosphoSite, phosphoELM]; Ser408 [HPRD, PhosphoSite, phosphoELM]
Ctnnb1: Ser45 [HPRD, PhosphoSite, phosphoELM]
H2ac12: Thr121 [PhosphoSite, Sparser; PMID 29679095]
H2ac20: Thr121 [PhosphoSite, Sparser; PMID 29679095]
H2ac21: Thr121 [PhosphoSite, Sparser; PMID 29679095]
H2ac25: Thr121 [PhosphoSite, Sparser; PMID 29679095]
H2ac4: Thr121 [PhosphoSite, Sparser; PMID 29679095]
H2aj: Thr121 [PhosphoSite, Sparser; PMID 29679095]
H3c1; H3c8; H3c10; H3c11: Thr4 [KEA, PhosphoSite, phosphoELM; PMID 17938195]; Ser11 [KEA, PhosphoSite, SIGNOR, phosphoELM; PMID 12082625, 15108802, 15249581, 17938195]
H3c2; H3c3; H3c4; H3c6; H3c7; H3c13; H3c14; H3c15: Thr4 [KEA, PhosphoSite, phosphoELM; PMID 17938195]; Ser11 [KEA, PhosphoSite, SIGNOR, phosphoELM; PMID 12082625, 15108802, 15249581, 17938195]
Hist1h2af: Thr121 [PhosphoSite, Sparser; PMID 29679095]
Hist2h2aa1; Hist2h2aa2: Thr121 [PhosphoSite, Sparser; PMID 29679095]
Jun: Ser63 [HPRD, KEA, PhosphoSite, REACH, RLIMS-P, SIGNOR, Sparser, phosphoELM; PMID 11896587, 11948398, 15302935, 15378002, 8137421, 8654373, 21386980, 26412148, 29029460]; Ser73 [HPRD, KEA, PhosphoNetworks, PhosphoSite, REACH, RLIMS-P, SIGNOR, Sparser, phosphoELM; PMID 11971971, 12531896, 15302935, 15378002, 8137421, 8654373, 21386980, 29029460]
Nfatc3: Ser207 [HPRD, PhosphoSite, phosphoELM]
Nr1i2: Ser347 [PhosphoSite, REACH, RLIMS-P, Sparser; PMID 28911860, 32266931]
Psen2: Ser19 [HPRD, PhosphoSite, phosphoELM]
Slc18a2: Ser514 [HPRD, PhosphoSite, phosphoELM]; Ser516 [HPRD, PhosphoSite, phosphoELM]
Tp53: Thr21 [HPRD, KEA, PhosphoSite, REACH, RLIMS-P, SIGNOR, Sparser, phosphoELM; PMID 10747897, 10951572, 11709713, 11883897, 10606744, 10673501, 11551930, 15542844, 12782311, 18286197, 18612383, 24126608, 24731990, 26412148, 26706601, 28927264, 29340707, 29679095, 31527692, 32724356, 33076429]
Vrk1: Ser355 [HPRD, PhosphoSite, RLIMS-P, phosphoELM; PMID 11883897]; Ser376 [PhosphoSite]; Thr386 [PhosphoSite]
Ywhaq: Ser232 [HPRD, PhosphoSite, phosphoELM]